Organism: Amycolatopsis cihanbeyliensis. Proteins placed by automatic annotation (unreviewed entries).

Sub-pathway: carbamoyl phosphate from L-arginine
Step 1 of 2: arginine deiminase (EC 3.5.3.6). Genes: arcA (FB471_0991, A0A542DE13), arcA (FB471_3840, A0A542DLU6)
  L-arginine + H2O = L-citrulline + NH4(+) [RHEA:19597]

Pathway: L-arginine degradation via ADI pathway (amino-acid degradation) in Amycolatopsis cihanbeyliensis.
